A KEGG organism pathway
Organism: Streptococcus lutetiensis (Prokaryotes > Bacteria > Bacilli > Streptococcus)
The steps and any description are KEGG's general ones. This genome's genes are matched to them by orthology.

## Reaction sequence 1
Step 1: GTP => 2,5-Diamino-6-(5-phospho-D-ribosylamino)pyrimidin-4(3H)-one. GTP + 4 H2O <=> Formate + 2,5-Diamino-6-(5-phospho-D-ribosylamino)pyrimidin-4(3H)-one + 2 Orthophosphate (R00425, EC 3.5.4.25). Catalysed by 3,4-dihydroxy 2-butanone 4-phosphate synthase / GTP cyclohydrolase II: KE3_0647.
Step 2: 2,5-Diamino-6-(5-phospho-D-ribosylamino)pyrimidin-4(3H)-one => 5-Amino-6-(5'-phosphoribosylamino)uracil. 2,5-Diamino-6-(5-phospho-D-ribosylamino)pyrimidin-4(3H)-one + H2O <=> 5-Amino-6-(5'-phosphoribosylamino)uracil + Ammonia (R03459, EC 3.5.4.26). Catalysed by diaminohydroxyphosphoribosylaminopyrimidine deaminase / 5-amino-6-(5-phosphoribosylamino)uracil reductase: KE3_0645.
Step 3: 5-Amino-6-(5'-phosphoribosylamino)uracil => 5-Amino-6-(5'-phospho-D-ribitylamino)uracil. 5-Amino-6-(5'-phospho-D-ribitylamino)uracil + NADP+ <=> 5-Amino-6-(5'-phosphoribosylamino)uracil + NADPH + H+ (R03458, EC 1.1.1.193). Catalysed by diaminohydroxyphosphoribosylaminopyrimidine deaminase / 5-amino-6-(5-phosphoribosylamino)uracil reductase: KE3_0645.
Step 4: 5-Amino-6-(5'-phospho-D-ribitylamino)uracil => 5-Amino-6-(1-D-ribitylamino)uracil. 5-Amino-6-(5'-phospho-D-ribitylamino)uracil + H2O <=> 5-Amino-6-(1-D-ribitylamino)uracil + Orthophosphate (R07280, EC 3.1.3.104). Catalysed by 5-amino-6-(5-phospho-D-ribitylamino)uracil phosphatase: KE3_0405.
Step 5: New starting compound: D-Ribulose 5-phosphate => L-3,4-Dihydroxybutan-2-one 4-phosphate. D-Ribulose 5-phosphate <=> L-3,4-Dihydroxybutan-2-one 4-phosphate + Formate (R07281, EC 4.1.99.12). Catalysed by 3,4-dihydroxy 2-butanone 4-phosphate synthase / GTP cyclohydrolase II: KE3_0647.
Step 6: 5-Amino-6-(1-D-ribitylamino)uracil + L-3,4-Dihydroxybutan-2-one 4-phosphate => 6,7-Dimethyl-8-(D-ribityl)lumazine. 5-Amino-6-(1-D-ribitylamino)uracil + L-3,4-Dihydroxybutan-2-one 4-phosphate <=> 6,7-Dimethyl-8-(D-ribityl)lumazine + 2 H2O + Orthophosphate (R04457, EC 2.5.1.78). Catalysed by 6,7-dimethyl-8-ribityllumazine synthase: KE3_0648.
Step 7: 6,7-Dimethyl-8-(D-ribityl)lumazine => Riboflavin. 2 6,7-Dimethyl-8-(D-ribityl)lumazine <=> Riboflavin + 5-Amino-6-(1-D-ribitylamino)uracil (R00066, EC 2.5.1.9). Catalysed by riboflavin synthase: KE3_0646.
Step 8: Riboflavin => FMN. ATP + Riboflavin <=> ADP + FMN (R00549, EC 2.7.1.26). Catalysed by riboflavin kinase / FMN adenylyltransferase: KE3_1078.
Step 9: FMN => FAD. ATP + FMN <=> Diphosphate + FAD (R00161, EC 2.7.7.2). Catalysed by riboflavin kinase / FMN adenylyltransferase: KE3_1078.

## Further reactions
- Dimethylallyl diphosphate => Dimethylallyl phosphate. Dimethylallyl diphosphate + H2O <=> Dimethylallyl phosphate + Orthophosphate (R12896, EC 3.6.1.-). Catalysed by ADP-ribose diphosphatase: KE3_1565.

Name of this pathway: Riboflavin metabolism - Streptococcus lutetiensis
KEGG pathway slu00740
Class: Metabolism > Metabolism of cofactors and vitamins

## Modules complete in this genome
- Riboflavin biosynthesis, plants and bacteria, GTP => riboflavin/FMN/FAD (M00125)
